# Nucleotide excision repair - Vagococcus zengguangii
KEGG pathway vao03420
Organism: Vagococcus zengguangii (Prokaryotes > Bacteria > Bacilli > Vagococcus)
The steps and any description are KEGG's general ones. This genome's genes are matched to them by orthology.
Only part of this genome's gene assignments is listed here.
Class: Genetic Information Processing > Replication and repair

Genes
- ligA (FA707_07760): DNA ligase (NAD+) [K01972; EC 6.5.1.2]
- polA (FA707_03295): DNA polymerase I [K02335; EC 2.7.7.7]
- uvrA (FA707_03900): excinuclease ABC subunit A [K03701]
- uvrB (FA707_03895): excinuclease ABC subunit B [K03702]
- uvrC (FA707_07775): excinuclease ABC subunit C [K03703]
- mfd (FA707_09375): transcription-repair coupling factor (superfamily II helicase) [K03723; EC 5.6.2.4]
